Organism: Podarcis muralis. Proteins placed by automatic annotation (unreviewed entries).

Sub-pathway: phosphatidylglycerol from CDP-diacylglycerol
Step 1 of 2: CDP-diacylglycerol--glycerol-3-phosphate 1-phosphatidyltransferase (EC 2.7.8.5). Genes: PGS1 (A0A670I4S8)
  a CDP-1,2-diacyl-sn-glycerol + sn-glycerol 3-phosphate = a 1,2-diacyl-sn-glycero-3-phospho-(1'-sn-glycero-3'-phosphate) + CMP + H(+) [RHEA:12593]

Pathway: phosphatidylglycerol biosynthesis (phospholipid metabolism) in Podarcis muralis.
